Organism: Nocardioides marmoriginsengisoli. Proteins placed by automatic annotation (unreviewed entries).

Sub-pathway: (4-hydroxyphenyl)pyruvate from prephenate (NAD(+) route)
Step 1 of 1: prephenate dehydrogenase (EC 1.3.1.12). Genes: EFK50_08060 (A0A3N0CJR5)
  prephenate + NAD(+) = 3-(4-hydroxyphenyl)pyruvate + CO2 + NADH [RHEA:13869]

Pathway: L-tyrosine biosynthesis (amino-acid biosynthesis) in Nocardioides marmoriginsengisoli.
